Target: Rbks
Organism: Rattus norvegicus (translated from human by orthology)
Identifier: A0A8I6G4T5

Regulation collected from pathway and interaction resources:
1. A0A0G2JSI8 regulates transcription of Rbks [HTRIdb; PMID 20610535]
2. Binding partners, no direction known: Rbks [HuRI, IntAct; PMID 31515488, 32296183]